A KEGG organism pathway
Organism: Myxocyprinus asiaticus (Chinese sucker) (Eukaryotes > Animals > Fishes > Cypriniformes)
The steps and any description are KEGG's general ones. This genome's genes are matched to them by orthology.

[Reactions]
(1R,2S)-Naphthalene 1,2-oxide => (1R)-Hydroxy-(2R)-glutathionyl-1,2-dihydronaphthalene. (1R,2S)-Naphthalene 1,2-oxide + Glutathione <=> (1R)-Hydroxy-(2R)-glutathionyl-1,2-dihydronaphthalene (R07002, EC 2.5.1.18). Catalysed by glutathione S-transferase: 127412000, gstt1a (127424482), gstt2 (127430586), 127430607, 127436555, 127412320, 127412373, gsto1 (127412374), mgst2 (127413061), 127413568, 127438027, 127413946, 127414971, 127421204, 127415401, gstr (127421514), mgst3a (127409751), 127428915, mgst1.1 (127434995), 127434997, 127417565, 127424223; glutathione S-transferase kappa 1: 127453936; glutathione S-transferase P: 127418176, 127413352, 127413353.
(1R,2S)-Naphthalene 1,2-oxide => 1,2-Dihydronaphthalene-1,2-diol. (1R,2S)-Naphthalene 1,2-oxide + H2O <=> 1,2-Dihydronaphthalene-1,2-diol (R07013, EC 3.3.2.9). Catalysed by microsomal epoxide hydrolase: 127415710, ephx1 (127410303).
1,2-Dihydronaphthalene-1,2-diol => Naphthalene-1,2-diol. 1,2-Dihydronaphthalene-1,2-diol + NADP+ <=> Naphthalene-1,2-diol + NADPH + H+ (R07015, EC 1.3.1.20). Catalysed by dihydrodiol dehydrogenase / D-xylose 1-dehydrogenase (NADP): 127447472, 127416617, dhdh.1 (127416618).
(1S,2R)-Naphthalene 1,2-oxide => (1R)-Glutathionyl-(2R)-hydroxy-1,2-dihydronaphthalene. (1S,2R)-Naphthalene 1,2-oxide + Glutathione <=> (1R)-Glutathionyl-(2R)-hydroxy-1,2-dihydronaphthalene (R07003, EC 2.5.1.18). Catalysed by glutathione S-transferase: 127412000, gstt1a, gstt2, 127430607, 127436555, 127412320, 127412373, gsto1, mgst2, 127413568, 127438027, 127413946, 127414971, 127421204, 127415401, gstr, mgst3a, 127428915, mgst1.1, 127434997, 127417565, 127424223; glutathione S-transferase kappa 1: 127453936; glutathione S-transferase P: 127418176, 127413352, 127413353.
(1S,2R)-Naphthalene 1,2-oxide => (1S)-Hydroxy-(2S)-glutathionyl-1,2-dihydronaphthalene. (1S,2R)-Naphthalene 1,2-oxide + Glutathione <=> (1S)-Hydroxy-(2S)-glutathionyl-1,2-dihydronaphthalene (R07004, EC 2.5.1.18). Catalysed by glutathione S-transferase: 127412000, gstt1a, gstt2, 127430607, 127436555, 127412320, 127412373, gsto1, mgst2, 127413568, 127438027, 127413946, 127414971, 127421204, 127415401, gstr, mgst3a, 127428915, mgst1.1, 127434997, 127417565, 127424223; glutathione S-transferase kappa 1: 127453936; glutathione S-transferase P: 127418176, 127413352, 127413353.
(1S,2R)-Naphthalene 1,2-oxide => 1,2-Dihydronaphthalene-1,2-diol. (1S,2R)-Naphthalene 1,2-oxide + H2O <=> 1,2-Dihydronaphthalene-1,2-diol (R07014, EC 3.3.2.9). Catalysed by microsomal epoxide hydrolase: 127415710, ephx1.
1-Nitronaphthalene-7,8-oxide => 1-Nitro-7-hydroxy-8-glutathionyl-7,8-dihydronaphthalene. 1-Nitronaphthalene-7,8-oxide + Glutathione <=> 1-Nitro-7-hydroxy-8-glutathionyl-7,8-dihydronaphthalene (R07023, EC 2.5.1.18). Catalysed by glutathione S-transferase: 127412000, gstt1a, gstt2, 127430607, 127436555, 127412320, 127412373, gsto1, mgst2, 127413568, 127438027, 127413946, 127414971, 127421204, 127415401, gstr, mgst3a, 127428915, mgst1.1, 127434997, 127417565, 127424223; glutathione S-transferase kappa 1: 127453936; glutathione S-transferase P: 127418176, 127413352, 127413353.
1-Nitronaphthalene-7,8-oxide => 1-Nitro-7-glutathionyl-8-hydroxy-7,8-dihydronaphthalene. 1-Nitronaphthalene-7,8-oxide + Glutathione <=> 1-Nitro-7-glutathionyl-8-hydroxy-7,8-dihydronaphthalene (R07024, EC 2.5.1.18). Catalysed by glutathione S-transferase: 127412000, gstt1a, gstt2, 127430607, 127436555, 127412320, 127412373, gsto1, mgst2, 127413568, 127438027, 127413946, 127414971, 127421204, 127415401, gstr, mgst3a, 127428915, mgst1.1, 127434997, 127417565, 127424223; glutathione S-transferase kappa 1: 127453936; glutathione S-transferase P: 127418176, 127413352, 127413353.
1-Nitronaphthalene-5,6-oxide => 1-Nitro-5-hydroxy-6-glutathionyl-5,6-dihydronaphthalene. 1-Nitronaphthalene-5,6-oxide + Glutathione <=> 1-Nitro-5-hydroxy-6-glutathionyl-5,6-dihydronaphthalene (R07025, EC 2.5.1.18). Catalysed by glutathione S-transferase: 127412000, gstt1a, gstt2, 127430607, 127436555, 127412320, 127412373, gsto1, mgst2, 127413568, 127438027, 127413946, 127414971, 127421204, 127415401, gstr, mgst3a, 127428915, mgst1.1, 127434997, 127417565, 127424223; glutathione S-transferase kappa 1: 127453936; glutathione S-transferase P: 127418176, 127413352, 127413353.
1-Nitronaphthalene-5,6-oxide => 1-Nitro-5-glutathionyl-6-hydroxy-5,6-dihydronaphthalene. 1-Nitronaphthalene-5,6-oxide + Glutathione <=> 1-Nitro-5-glutathionyl-6-hydroxy-5,6-dihydronaphthalene (R07026, EC 2.5.1.18). Catalysed by glutathione S-transferase: 127412000, gstt1a, gstt2, 127430607, 127436555, 127412320, 127412373, gsto1, mgst2, 127413568, 127438027, 127413946, 127414971, 127421204, 127415401, gstr, mgst3a, 127428915, mgst1.1, 127434997, 127417565, 127424223; glutathione S-transferase kappa 1: 127453936; glutathione S-transferase P: 127418176, 127413352, 127413353.
1-Nitronaphthalene-5,6-oxide => 1-Nitro-5,6-dihydroxy-dihydronaphthalene. 1-Nitronaphthalene-5,6-oxide + H2O <=> 1-Nitro-5,6-dihydroxy-dihydronaphthalene (R07027, EC 3.3.2.9). Catalysed by microsomal epoxide hydrolase: 127415710, ephx1.
Bromobenzene-3,4-oxide => 3,4-Dihydro-3-hydroxy-4-S-glutathionyl bromobenzene. Bromobenzene-3,4-oxide + Glutathione <=> 3,4-Dihydro-3-hydroxy-4-S-glutathionyl bromobenzene (R07069, EC 2.5.1.18). Catalysed by glutathione S-transferase: 127412000, gstt1a, gstt2, 127430607, 127436555, 127412320, 127412373, gsto1, mgst2, 127413568, 127438027, 127413946, 127414971, 127421204, 127415401, gstr, mgst3a, 127428915, mgst1.1, 127434997, 127417565, 127424223; glutathione S-transferase kappa 1: 127453936; glutathione S-transferase P: 127418176, 127413352, 127413353.
Bromobenzene-3,4-oxide => Bromobenzene-3,4-dihydrodiol. Bromobenzene-3,4-oxide + H2O <=> Bromobenzene-3,4-dihydrodiol (R07071, EC 3.3.2.9). Catalysed by microsomal epoxide hydrolase: 127415710, ephx1.
Bromobenzene-2,3-oxide => 2,3-Dihydro-2-S-glutathionyl-3-hydroxy bromobenzene. Bromobenzene-2,3-oxide + Glutathione <=> 2,3-Dihydro-2-S-glutathionyl-3-hydroxy bromobenzene (R07070, EC 2.5.1.18). Catalysed by glutathione S-transferase: 127412000, gstt1a, gstt2, 127430607, 127436555, 127412320, 127412373, gsto1, mgst2, 127413568, 127438027, 127413946, 127414971, 127421204, 127415401, gstr, mgst3a, 127428915, mgst1.1, 127434997, 127417565, 127424223; glutathione S-transferase kappa 1: 127453936; glutathione S-transferase P: 127418176, 127413352, 127413353.
Bromobenzene-2,3-oxide => Bromobenzene-2,3-dihydrodiol. Bromobenzene-2,3-oxide + H2O <=> Bromobenzene-2,3-dihydrodiol (R07072, EC 3.3.2.9). Catalysed by microsomal epoxide hydrolase: 127415710, ephx1.
Benzo[a]pyrene => Benzo[a]pyrene-4,5-oxide + Benzo[a]pyrene-9,10-oxide + Benzo[a]pyrene-7,8-oxide. Benzo[a]pyrene + NADPH + Oxygen + H+ <=> Benzo[a]pyrene-9,10-oxide + NADP+ + H2O (R07079, EC 1.14.14.1). Catalysed by cytochrome P450 family 1 subfamily B1: 127414411, cyp1b1 (127411871).
Benzo[a]pyrene-7,8-oxide => Benzo[a]pyrene-7,8-dihydrodiol. Benzo[a]pyrene-7,8-oxide + H2O <=> Benzo[a]pyrene-7,8-dihydrodiol (R07082, EC 3.3.2.9). Catalysed by microsomal epoxide hydrolase: 127415710, ephx1.
Benzo[a]pyrene-7,8-dihydrodiol => 7,8-Dihydro-7-hydroxy-8-S-glutathionyl-benzo[a]pyrene. Benzo[a]pyrene-7,8-dihydrodiol + Glutathione <=> 7,8-Dihydro-7-hydroxy-8-S-glutathionyl-benzo[a]pyrene + H2O (R07084, EC 2.5.1.18). Catalysed by glutathione S-transferase: 127412000, gstt1a, gstt2, 127430607, 127436555, 127412320, 127412373, gsto1, mgst2, 127413568, 127438027, 127413946, 127414971, 127421204, 127415401, gstr, mgst3a, 127428915, mgst1.1, 127434997, 127417565, 127424223; glutathione S-transferase kappa 1: 127453936; glutathione S-transferase P: 127418176, 127413352, 127413353.
Benzo[a]pyrene-7,8-dihydrodiol => Benzo[a]pyrene-7,8-dihydrodiol-9,10-oxide. Benzo[a]pyrene-7,8-dihydrodiol + NADPH + Oxygen + H+ <=> Benzo[a]pyrene-7,8-dihydrodiol-9,10-oxide + NADP+ + H2O (R07085, EC 1.14.14.1). Catalysed by cytochrome P450 family 1 subfamily B1: 127414411, cyp1b1.
9-Hydroxybenzo[a]pyrene => 9-Hydroxybenzo[a]pyrene-4,5-oxide. 9-Hydroxybenzo[a]pyrene + NADPH + Oxygen + H+ <=> 9-Hydroxybenzo[a]pyrene-4,5-oxide + NADP+ + H2O (R07087, EC 1.14.14.1). Catalysed by cytochrome P450 family 1 subfamily B1: 127414411, cyp1b1.
Benzo[a]pyrene-4,5-oxide => 4,5-Dihydro-4-hydroxy-5-S-glutathionyl-benzo[a]pyrene. Benzo[a]pyrene-4,5-oxide + Glutathione <=> 4,5-Dihydro-4-hydroxy-5-S-glutathionyl-benzo[a]pyrene (R07083, EC 2.5.1.18). Catalysed by glutathione S-transferase: 127412000, gstt1a, gstt2, 127430607, 127436555, 127412320, 127412373, gsto1, mgst2, 127413568, 127438027, 127413946, 127414971, 127421204, 127415401, gstr, mgst3a, 127428915, mgst1.1, 127434997, 127417565, 127424223; glutathione S-transferase kappa 1: 127453936; glutathione S-transferase P: 127418176, 127413352, 127413353.
Benzo[a]pyrene => Benzo[a]pyrene-4,5-oxide + Benzo[a]pyrene-9,10-oxide + Benzo[a]pyrene-7,8-oxide. Benzo[a]pyrene + NADPH + Oxygen + H+ <=> Benzo[a]pyrene-7,8-oxide + NADP+ + H2O (R07080, EC 1.14.14.1). Catalysed by cytochrome P450 family 1 subfamily B1: 127414411, cyp1b1.
Benzo[a]pyrene => Benzo[a]pyrene-4,5-oxide + Benzo[a]pyrene-9,10-oxide + Benzo[a]pyrene-7,8-oxide. Benzo[a]pyrene + NADPH + Oxygen + H+ <=> Benzo[a]pyrene-4,5-oxide + NADP+ + H2O (R07081, EC 1.14.14.1). Catalysed by cytochrome P450 family 1 subfamily B1: 127414411, cyp1b1.
2,2-Dichloroacetaldehyde => S-(2,2-Dichloro-1-hydroxy)ethyl glutathione. 2,2-Dichloroacetaldehyde + Glutathione <=> S-(2,2-Dichloro-1-hydroxy)ethyl glutathione (R07091, EC 2.5.1.18). Catalysed by glutathione S-transferase: 127412000, gstt1a, gstt2, 127430607, 127436555, 127412320, 127412373, gsto1, mgst2, 127413568, 127438027, 127413946, 127414971, 127421204, 127415401, gstr, mgst3a, 127428915, mgst1.1, 127434997, 127417565, 127424223; glutathione S-transferase kappa 1: 127453936; glutathione S-transferase P: 127418176, 127413352, 127413353.
1,1-Dichloroethylene epoxide => 2-(S-Glutathionyl)acetyl chloride. 1,1-Dichloroethylene epoxide + Glutathione <=> 2-(S-Glutathionyl)acetyl chloride + Hydrochloric acid (R07092, EC 2.5.1.18). Catalysed by glutathione S-transferase: 127412000, gstt1a, gstt2, 127430607, 127436555, 127412320, 127412373, gsto1, mgst2, 127413568, 127438027, 127413946, 127414971, 127421204, 127415401, gstr, mgst3a, 127428915, mgst1.1, 127434997, 127417565, 127424223; glutathione S-transferase kappa 1: 127453936; glutathione S-transferase P: 127418176, 127413352, 127413353.
2-(S-Glutathionyl)acetyl chloride => 2-(S-Glutathionyl)acetyl glutathione. 2-(S-Glutathionyl)acetyl chloride + Glutathione <=> 2-(S-Glutathionyl)acetyl glutathione + Hydrochloric acid (R07094, EC 2.5.1.18). Catalysed by glutathione S-transferase: 127412000, gstt1a, gstt2, 127430607, 127436555, 127412320, 127412373, gsto1, mgst2, 127413568, 127438027, 127413946, 127414971, 127421204, 127415401, gstr, mgst3a, 127428915, mgst1.1, 127434997, 127417565, 127424223; glutathione S-transferase kappa 1: 127453936; glutathione S-transferase P: 127418176, 127413352, 127413353.
Chloroacetyl chloride => S-(2-Chloroacetyl)glutathione. Chloroacetyl chloride + Glutathione <=> S-(2-Chloroacetyl)glutathione + Hydrochloric acid (R07093, EC 2.5.1.18). Catalysed by glutathione S-transferase: 127412000, gstt1a, gstt2, 127430607, 127436555, 127412320, 127412373, gsto1, mgst2, 127413568, 127438027, 127413946, 127414971, 127421204, 127415401, gstr, mgst3a, 127428915, mgst1.1, 127434997, 127417565, 127424223; glutathione S-transferase kappa 1: 127453936; glutathione S-transferase P: 127418176, 127413352, 127413353.
Chloral hydrate => Trichloroacetate. Chloral hydrate + NAD+ <=> Trichloroacetate + NADH + H+ (R07104, EC 1.2.1.5). Catalysed by aldehyde dehydrogenase (NAD(P)+): aldh3b4 (127438643), aldh3b1 (127451780), 127417034.
Chloral hydrate => Trichloroethanol. Chloral hydrate + NADH + H+ <=> Trichloroethanol + NAD+ + H2O (R07105, EC 1.1.1.1). Catalysed by S-(hydroxymethyl)glutathione dehydrogenase / alcohol dehydrogenase: 127412141, adh5 (127412681), 127414274, 127417641, zgc:77938 (127417782), 127417783.
Trichloroethanol <=> Trichloroethanol glucuronide. Trichloroethanol + UDP-glucuronate <=> Trichloroethanol glucuronide + UDP (R07106, EC 2.4.1.17). Catalysed by glucuronosyltransferase: 127430279, 127430305, 127444455, 127444456, 127431565, ugt5a1 (127437634), 127437635, 127437742, 127437753, 127437758, 127445266, 127445267, 127426200, 127426220, 127432551, 127446774, 127433854, 127446947, 127428079, 127434431, 127447795, 127447875, 127416602, 127435597, 127435796, 127424175.
Trichloroethene => S-(1,2-Dichlorovinyl)glutathione. Trichloroethene + Glutathione <=> S-(1,2-Dichlorovinyl)glutathione + Hydrochloric acid (R07100, EC 2.5.1.18). Catalysed by glutathione S-transferase: 127412000, gstt1a, gstt2, 127430607, 127436555, 127412320, 127412373, gsto1, mgst2, 127413568, 127438027, 127413946, 127414971, 127421204, 127415401, gstr, mgst3a, 127428915, mgst1.1, 127434997, 127417565, 127424223; glutathione S-transferase kappa 1: 127453936; glutathione S-transferase P: 127418176, 127413352, 127413353.
2-Bromoacetaldehyde => S-(Formylmethyl)glutathione. 2-Bromoacetaldehyde + Glutathione <=> S-(Formylmethyl)glutathione + Hydrobromic acid (R07116, EC 2.5.1.18). Catalysed by glutathione S-transferase: 127412000, gstt1a, gstt2, 127430607, 127436555, 127412320, 127412373, gsto1, mgst2, 127413568, 127438027, 127413946, 127414971, 127421204, 127415401, gstr, mgst3a, 127428915, mgst1.1, 127434997, 127417565, 127424223; glutathione S-transferase kappa 1: 127453936; glutathione S-transferase P: 127418176, 127413352, 127413353.
1,2-Dibromoethane => Glutathione episulfonium ion. 1,2-Dibromoethane + Glutathione + H+ <=> Glutathione episulfonium ion + 2 Hydrobromic acid (R07113, EC 2.5.1.18). Catalysed by glutathione S-transferase: 127412000, gstt1a, gstt2, 127430607, 127436555, 127412320, 127412373, gsto1, mgst2, 127413568, 127438027, 127413946, 127414971, 127421204, 127415401, gstr, mgst3a, 127428915, mgst1.1, 127434997, 127417565, 127424223; glutathione S-transferase kappa 1: 127453936; glutathione S-transferase P: 127418176, 127413352, 127413353.
Aflatoxin B1-exo-8,9-epoxide => Aflatoxin B1exo-8,9-epoxide-GSH. Aflatoxin B1-exo-8,9-epoxide + Glutathione <=> Aflatoxin B1exo-8,9-epoxide-GSH (R09409, EC 2.5.1.18). Catalysed by glutathione S-transferase: 127412000, gstt1a, gstt2, 127430607, 127436555, 127412320, 127412373, gsto1, mgst2, 127413568, 127438027, 127413946, 127414971, 127421204, 127415401, gstr, mgst3a, 127428915, mgst1.1, 127434997, 127417565, 127424223; glutathione S-transferase kappa 1: 127453936; glutathione S-transferase P: 127418176, 127413352, 127413353.
Aflatoxin B1-exo-8,9-epoxide => Aflatoxin B1 diol. Aflatoxin B1-exo-8,9-epoxide + H2O <=> Aflatoxin B1 diol (R09410, EC 3.3.2.9). Catalysed by microsomal epoxide hydrolase: 127415710, ephx1.
Aflatoxin B1 dialdehyde <=> 1,2,3,4-Tetrahydro-alpha,7-dihydroxy-beta-(hydroxymethyl)-9-methoxy-3,4-dioxocyclopenta[c][1]benzopyran-6-propanal (R09412). Catalysed by aflatoxin B1 aldehyde reductase: akr7a3 (127427895).
1,2,3,4-Tetrahydro-alpha,7-dihydroxy-beta-(hydroxymethyl)-9-methoxy-3,4-dioxocyclopenta[c][1]benzopyran-6-propanal <=> 6-[2,3-Dihydroxy-1-(hydroxymethyl)propyl]-1,2-dihydro-7-hydroxy-9-methoxy-cyclopenta[c][1]benzopyran-3,4-dione (R09414). Catalysed by aflatoxin B1 aldehyde reductase: akr7a3.
Aflatoxin B1 dialdehyde <=> alpha-(1,2-Dihydroxyethyl)-1,2,3,4-tetrahydro-7-hydroxy-9-methoxy-3,4-dioxocyclopenta[c][1]benzopyran-6-acetaldehyde (R09413). Catalysed by aflatoxin B1 aldehyde reductase: akr7a3.
alpha-(1,2-Dihydroxyethyl)-1,2,3,4-tetrahydro-7-hydroxy-9-methoxy-3,4-dioxocyclopenta[c][1]benzopyran-6-acetaldehyde <=> 6-[2,3-Dihydroxy-1-(hydroxymethyl)propyl]-1,2-dihydro-7-hydroxy-9-methoxy-cyclopenta[c][1]benzopyran-3,4-dione (R09415). Catalysed by aflatoxin B1 aldehyde reductase: akr7a3.
7,12-Dimethylbenz[a]anthracene => 1a,11b-Dihydro-4,9-dimethylbenz[a]anthra[3,4-b]oxirene. 7,12-Dimethylbenz[a]anthracene + Oxygen + NADPH + H+ <=> 1a,11b-Dihydro-4,9-dimethylbenz[a]anthra[3,4-b]oxirene + H2O + NADP+ (R09416, EC 1.14.14.1). Catalysed by cytochrome P450 family 1 subfamily B1: 127414411, cyp1b1.
1a,11b-Dihydro-4,9-dimethylbenz[a]anthra[3,4-b]oxirene => trans-3,4-Dihydro-3,4-dihydroxy-7,12-dimethylbenz[a]anthracene. 1a,11b-Dihydro-4,9-dimethylbenz[a]anthra[3,4-b]oxirene + H2O <=> trans-3,4-Dihydro-3,4-dihydroxy-7,12-dimethylbenz[a]anthracene (R09417, EC 3.3.2.9). Catalysed by microsomal epoxide hydrolase: 127415710, ephx1.
trans-3,4-Dihydro-3,4-dihydroxy-7,12-dimethylbenz[a]anthracene => (1aalpha,2beta,3alpha,11calpha)-1a,2,3,11c-Tetrahydro-6,11-dimethylbenzo[6,7]phenanthro[3,4-b]oxirene-2,3-diol. trans-3,4-Dihydro-3,4-dihydroxy-7,12-dimethylbenz[a]anthracene + Oxygen + NADPH + H+ <=> (1aalpha,2beta,3alpha,11calpha)-1a,2,3,11c-Tetrahydro-6,11-dimethylbenzo[6,7]phenanthro[3,4-b]oxirene-2,3-diol + H2O + NADP+ (R09418, EC 1.14.14.1). Catalysed by cytochrome P450 family 1 subfamily B1: 127414411, cyp1b1.
4-(N-Nitrosomethylamino)-1-(3-pyridyl)-1-butanone => 4-(Methylnitrosamino)-1-(3-pyridyl)-1-butanol. 4-(N-Nitrosomethylamino)-1-(3-pyridyl)-1-butanone + NADPH + H+ <=> 4-(Methylnitrosamino)-1-(3-pyridyl)-1-butanol + NADP+ (R09420, EC 1.1.1.146, 1.1.1.184). Catalysed by carbonyl reductase 1: cbr1 (127443527), cbr1l (127430734), 127445316; corticosteroid 11-beta-dehydrogenase isozyme 1: 127437972, 127438646, hsd11b1lb (127440688).
Links 4-(Methylnitrosamino)-1-(3-pyridyl)-1-butanol and 4-(Methylnitrosamino)-1-(3-pyridyl)-1-butanol glucuronide. 4-(Methylnitrosamino)-1-(3-pyridyl)-1-butanol + UDP-glucuronate <=> 4-(Methylnitrosamino)-1-(3-pyridyl)-1-butanol glucuronide + UDP (R09426, EC 2.4.1.17). Catalysed by glucuronosyltransferase: 127430279, 127430305, 127444455, 127444456, 127431565, ugt5a1, 127437635, 127437742, 127437753, 127437758, 127445266, 127445267, 127426200, 127426220, 127432551, 127446774, 127433854, 127446947, 127428079, 127434431, 127447795, 127447875, 127416602, 127435597, 127435796, 127424175.
Links 4-(Methylnitrosamino)-1-(3-pyridyl)-1-butanol and NNAL-N-glucuronide. 4-(Methylnitrosamino)-1-(3-pyridyl)-1-butanol + UDP-glucuronate <=> NNAL-N-glucuronide + UDP (R09427, EC 2.4.1.17). Catalysed by glucuronosyltransferase: 127430279, 127430305, 127444455, 127444456, 127431565, ugt5a1, 127437635, 127437742, 127437753, 127437758, 127445266, 127445267, 127426200, 127426220, 127432551, 127446774, 127433854, 127446947, 127428079, 127434431, 127447795, 127447875, 127416602, 127435597, 127435796, 127424175.
7,12-Dimethylbenz[a]anthracene => 7,12-Dimethylbenz[a]anthracene 5,6-oxide. 7,12-Dimethylbenz[a]anthracene + Oxygen + NADPH + H+ <=> 7,12-Dimethylbenz[a]anthracene 5,6-oxide + H2O + NADP+ (R09442, EC 1.14.14.1). Catalysed by cytochrome P450 family 1 subfamily B1: 127414411, cyp1b1.
7,12-Dimethylbenz[a]anthracene 5,6-oxide => trans-5,6-Dihydro-5,6-dihydroxy-7,12-dimethylbenz[a]anthracene. 7,12-Dimethylbenz[a]anthracene 5,6-oxide + H2O <=> trans-5,6-Dihydro-5,6-dihydroxy-7,12-dimethylbenz[a]anthracene (R09443, EC 3.3.2.9). Catalysed by microsomal epoxide hydrolase: 127415710, ephx1.

[Compounds on the reference map, across all species]
Nicotine; Naphthalene; 1,4-Naphthoquinone; Naphthalene-1,2-diol; 1,2-Dihydronaphthalene-1,2-diol; Chloroacetic acid; Trichloroethene; Aflatoxin B1; Chloral hydrate; Trichloroethanol; Benzo[a]pyrene; Bromobenzene; 1,2-Dibromoethane; TCE epoxide; Dichloroacetate; Trichloroacetate; Aflatoxin B1exo-8,9-epoxide-GSH; 2-Naphthol; 1-Naphthol; 1,1-Dichloroethylene; 1-Nitronaphthalene; 4-Bromophenol; 9-Hydroxybenzo[a]pyrene; 1,2-Naphthoquinone; 1,2-Dihydroxy-3,4-epoxy-1,2,3,4-tetrahydronaphthalene; 1,4-Dihydroxynaphthalene; (1R,2S)-Naphthalene 1,2-oxide; (1S,2R)-Naphthalene 1,2-oxide; 1-Nitrosonaphthalene; N-Hydroxy-1-aminonaphthalene; 1-Naphthylamine; (1R)-Hydroxy-(2R)-glutathionyl-1,2-dihydronaphthalene; (1S)-Hydroxy-(2S)-glutathionyl-1,2-dihydronaphthalene; (1R)-Glutathionyl-(2R)-hydroxy-1,2-dihydronaphthalene; (1R)-Hydroxy-(2R)-N-acetyl-L-cysteinyl-1,2-dihydronaphthalene; (1R)-N-Acetyl-L-cysteinyl-(2R)-hydroxy-1,2-dihydronaphthalene; (1S)-Hydroxy-(2S)-N-acetyl-L-cysteinyl-1,2-dihydronaphthalene; (1R,2R)-3-[(1,2-Dihydro-2-hydroxy-1-naphthalenyl)thio]-2-oxopropanoic acid; 1-Nitronaphthalene-5,6-oxide; 1-Nitro-5,6-dihydroxy-dihydronaphthalene; 1-Nitronaphthalene-7,8-oxide; 1-Nitro-7-hydroxy-8-glutathionyl-7,8-dihydronaphthalene; 1-Nitro-7-glutathionyl-8-hydroxy-7,8-dihydronaphthalene; 1-Nitro-5-hydroxy-6-glutathionyl-5,6-dihydronaphthalene; 1-Nitro-5-glutathionyl-6-hydroxy-5,6-dihydronaphthalene; Bromobenzene-3,4-oxide; Bromobenzene-2,3-oxide; 2-Bromophenol; Bromobenzene-2,3-dihydrodiol; 4-Bromocatechol; Bromobenzene-3,4-dihydrodiol; 4-Bromophenol-2,3-epoxide; 4-Bromo-3,5-cyclohexadiene-1,2-dione; 3,4-Dihydro-3-hydroxy-4-S-glutathionyl bromobenzene; 2,3-Dihydro-2-S-glutathionyl-3-hydroxy bromobenzene; Benzo[a]pyrene-9,10-oxide; Benzo[a]pyrene-7,8-oxide; Benzo[a]pyrene-4,5-oxide; Benzo[a]pyrene-7,8-dihydrodiol; Benzo[a]pyrene-7,8-dihydrodiol-9,10-oxide; 9-Hydroxybenzo[a]pyrene-4,5-oxide; 4,5-Dihydro-4-hydroxy-5-S-glutathionyl-benzo[a]pyrene; 7,8-Dihydro-7-hydroxy-8-S-glutathionyl-benzo[a]pyrene; 1,1-Dichloroethylene epoxide; 2,2-Dichloroacetaldehyde; Chloroacetyl chloride; 2,2-Dichloro-1,1-ethanediol; S-(2,2-Dichloro-1-hydroxy)ethyl glutathione; 2-S-Glutathionyl acetate; 2-(S-Glutathionyl)acetyl glutathione; S-(2-Chloroacetyl)glutathione; 2-(S-Glutathionyl)acetyl chloride; Chloral; Dichloroacetyl chloride; S-(1,2-Dichlorovinyl)glutathione; Trichloroethanol glucuronide; 2-Bromoacetaldehyde; S-(Formylmethyl)glutathione; Thiodiacetic acid; Thiodiacetic acid sulfoxide; Glutathione episulfonium ion; S-(2-Hydroxyethyl)glutathione; S-(2-Hydroxyethyl)-N-acetyl-L-cysteine; S-[2-(N7-Guanyl)ethyl]-N-acetyl-L-cysteine; 4-(N-Nitrosomethylamino)-1-(3-pyridyl)-1-butanone; Aflatoxin M1; 7,12-Dimethylbenz[a]anthracene; 1a,11b-Dihydro-4,9-dimethylbenz[a]anthra[3,4-b]oxirene; trans-3,4-Dihydro-3,4-dihydroxy-7,12-dimethylbenz[a]anthracene; (1aalpha,2beta,3alpha,11calpha)-1a,2,3,11c-Tetrahydro-6,11-dimethylbenzo[6,7]phenanthro[3,4-b]oxirene-2,3-diol; 7-Hydroxymethyl-12-methylbenz[a]anthracene; 7-Hydroxymethyl-12-methylbenz[a]anthracene sulfate; 4-[(Hydroxymethyl)nitrosoamino]-1-(3-pyridinyl)-1-butanone; 4-(Nitrosoamino)-1-(3-pyridinyl)-1-butanone; 4-Hydroxy-1-(3-pyridinyl)-1-butanone; 4-Hydroxy-4-(methylnitrosoamino)-1-(3-pyridinyl)-1-butanone; 4-Oxo-1-(3-pyridyl)-1-butanone; N-Nitrosomethanamine; 3-Succinoylpyridine; 4-(Methylnitrosamino)-1-(3-pyridyl)-1-butanol; 1-(Methylnitrosoamino)-4-(3-pyridinyl)-1,4-butanediol; 5-(3-Pyridyl)-2-hydroxytetrahydrofuran; gamma-Hydroxy-3-pyridinebutanoate; alpha-[3-[(Hydroxymethyl)nitrosoamino]propyl]-3-pyridinemethanol; alpha-[3-(Nitrosoamino)propyl]-3-pyridinemethanol; 1-(3-Pyridinyl)-1,4-butanediol; Aflatoxin Q1; Aflatoxin B1-exo-8,9-epoxide; Aflatoxin B1 diol; Aflatoxin B1 dialdehyde; 6-[2,3-Dihydroxy-1-(hydroxymethyl)propyl]-1,2-dihydro-7-hydroxy-9-methoxy-cyclopenta[c][1]benzopyran-3,4-dione; 1,2,3,4-Tetrahydro-alpha,7-dihydroxy-beta-(hydroxymethyl)-9-methoxy-3,4-dioxocyclopenta[c][1]benzopyran-6-propanal; alpha-(1,2-Dihydroxyethyl)-1,2,3,4-tetrahydro-7-hydroxy-9-methoxy-3,4-dioxocyclopenta[c][1]benzopyran-6-acetaldehyde; Aflatoxin-M1-8,9-epoxide; Aflatoxin B1-endo-8,9-epoxide; 4-(Methylnitrosamino)-1-(1-oxido-3-pyridinyl)-1-butanone; 4-(Methylnitrosamino)-1-(3-pyridyl-N-oxide)-1-butanol; 7,12-Dimethylbenz[a]anthracene 5,6-oxide; 4-(Methylnitrosamino)-1-(3-pyridyl)-1-butanol glucuronide; NNAL-N-glucuronide; trans-5,6-Dihydro-5,6-dihydroxy-7,12-dimethylbenz[a]anthracene

Name of this pathway: Metabolism of xenobiotics by cytochrome P450 - Myxocyprinus asiaticus (Chinese sucker)
KEGG pathway masi00980
Class: Metabolism > Xenobiotics biodegradation and metabolism
